Organism: Chlamydomonas reinhardtii
Source: MapMan bin assignment (MapMan 3, JGI v5.5)

Genes assigned to this bin (1):
- CHLRE_01g016514v5 (uncharacterized protein)

MapMan bin: TCA / organic transformation > TCA > pyruvate DH > E3;lipid metabolism > FA synthesis and FA elongation > pyruvate DH
Parent bin: TCA / organic transformation > TCA > pyruvate DH > E3;lipid metabolism > FA synthesis and FA elongation
